Organism: Methylacidiphilum kamchatkense Kam1, genome GCF_007475525.1 (Verrucomicrobiota); 7 of 12 orthologous groups of one pathway present.

- ribA, GTP cyclohydrolase II (COG0807; EC 3.5.4.25): kam1_RS09900 (WP_039721482.1, 415 aa)
  GTP + 4 H2O = 2,5-diamino-6-hydroxy-4-(5-phosphoribosylamino)-pyrimidine + formate + 2 phosphate + 3 H(+)
- RibD1, Diaminohydroxyphosphoribosylaminopyrimidine deaminase (COG0117; EC 3.5.4.26): kam1_RS03280 (WP_039721136.1, 354 aa)
  2,5-diamino-6-hydroxy-4-(5-phosphoribosylamino)-pyrimidine + H2O + H(+) = 5-amino-6-(5-phospho-D-ribosylamino)uracil + NH4(+)
- RibD2, 5-amino-6-(5-phosphoribosylamino)uracil reductase (COG1985; EC 1.1.1.193): kam1_RS03280 (WP_039721136.1, 354 aa)
  5-amino-6-(5-phospho-D-ribitylamino)uracil + NADP(+) = 5-amino-6-(5-phospho-D-ribosylamino)uracil + NADPH + H(+)
- RibB, 3,4-dihydroxy-2-butanone 4-phosphate synthase (COG0108; EC 4.1.99.12): kam1_RS09900 (WP_039721482.1, 415 aa)
  D-ribulose 5-phosphate = (2S)-2-hydroxy-3-oxobutyl phosphate + formate + H(+)
- RibE, 6,7-dimethyl-8-ribityllumazine synthase (COG0054; EC 2.5.1.78): kam1_RS03265 (WP_039721138.1, 144 aa)
  (2S)-2-hydroxy-3-oxobutyl phosphate + 5-amino-6-(D-ribitylamino)uracil = 6,7-dimethyl-8-(1-D-ribityl)lumazine + phosphate + 2 H2O + H(+)
- RibC, Riboflavin synthase (COG0307; EC 2.5.1.9): kam1_RS09745 (WP_039721457.1, 200 aa)
  2 6,7-dimethyl-8-(1-D-ribityl)lumazine + H(+) = 5-amino-6-(D-ribitylamino)uracil + riboflavin
- RibF1, FAD synthase (COG0196; EC 2.7.7.2): kam1_RS00825 (WP_244946100.1, 286 aa)
  FMN + ATP + H(+) = FAD + diphosphate
Not found in this genome: gch3 (COG2429), ArfB (COG1402), RibCA (COG1731), RifK (COG1339), RibL (COG0615)

Pathway or system: Riboflavin/FAD biosynthesis.
